Cysteine biosynthesis in Maribellus comscasis WC007

Genome GCF_009762775.1 (Bacteroidota); 7 of 8 orthologous groups present.

- CysN, Sulfate adenylyltransferase large subunit (COG2895; EC 2.7.7.4): GM418_RS20970 (WP_158869184.1, 664 aa), GM418_RS23750 (WP_158869689.1, 639 aa)
  sulfate + ATP + H(+) = adenosine 5'-phosphosulfate + diphosphate
- CysC, Adenylylsulfate kinase (COG0529; EC 2.7.1.25): GM418_RS00850 (WP_158862236.1, 205 aa), GM418_RS20970 (WP_158869184.1, 664 aa), GM418_RS23735 (WP_217447582.1, 204 aa), GM418_RS23750 (WP_158869689.1, 639 aa), GM418_RS23760 (WP_158869691.1, 58 aa), GM418_RS23790 (WP_158869695.1, 64 aa), GM418_RS31730 (WP_246222768.1, 39 aa)
  adenosine 5'-phosphosulfate + ATP = 3'-phosphoadenylyl sulfate + ADP + H(+)
- CysH, Phosphoadenylyl sulfate (PAPS) reductase (COG0175; EC 1.8.4.8): GM418_RS19395 (WP_158868894.1, 368 aa), GM418_RS20975 (WP_158869185.1, 302 aa), GM418_RS23745 (WP_158869688.1, 305 aa), GM418_RS27750 (WP_158871071.1, 235 aa)
  [thioredoxin]-disulfide + sulfite + adenosine 3',5'-bisphosphate + 2 H(+) = [thioredoxin]-dithiol + 3'-phosphoadenylyl sulfate
- CysJ, Sulfite reductase alpha subunit (flavoprotein) (COG0369; EC 1.8.1.2): GM418_RS11600 (WP_158866205.1, 540 aa), GM418_RS18840 (WP_158868792.1, 608 aa)
  hydrogen sulfide + 3 NADP(+) + 3 H2O = sulfite + 3 NADPH + 4 H(+)
- CysI, Sulfite reductase beta subunit (hemoprotein) (COG0155; EC 1.8.1.2): GM418_RS18845 (WP_158868793.1, 566 aa)
  hydrogen sulfide + 3 NADP(+) + 3 H2O = sulfite + 3 NADPH + 4 H(+)
- CysE, Serine acetyltransferase (COG1045; EC 2.3.1.30): GM418_RS12515 (WP_158866668.1, 191 aa), GM418_RS24720 (WP_158869924.1, 308 aa)
  L-serine + acetyl-CoA = O-acetyl-L-serine + CoA
- CysK, Cysteine synthase (COG0031; EC 2.5.1.47): GM418_RS17215 (WP_158868492.1, 303 aa), GM418_RS19925 (WP_158868996.1, 321 aa)
  O-acetyl-L-serine + hydrogen sulfide = L-cysteine + acetate
Not found in this genome: MET3 (COG2046)
